# Protein biosynthesis > aminoacyl-tRNA synthetase activities > phenylalanine-tRNA ligase heterodimer > subunit alpha

Organism: Oryza sativa Kitaake
Source: MapMan bin assignment (PLAZA 5.0)

Genes assigned to this bin (1):
- OsKitaake10g088300

Identifier: 17.2.16.1
Parent bin: Protein biosynthesis > aminoacyl-tRNA synthetase activities > phenylalanine-tRNA ligase heterodimer
